Lipopolysaccharide biosynthesis in Novosphingobium sediminicola

Class: Bacterial outer membrane biogenesis. Proteins placed by automatic annotation (unreviewed entries).

Member: 3-deoxy-8-phosphooctulonate synthase (EC 2.5.1.55). Genes: kdsA (GGR38_002062, A0A7W6CGM8)
  D-arabinose 5-phosphate + phosphoenolpyruvate + H2O = 3-deoxy-alpha-D-manno-2-octulosonate-8-phosphate + phosphate [RHEA:14053]
